Threonine and Lysine Metabolism in Isosphaera pallida ATCC 43644
Subsystem of EMBL GEMs Isosphaera pallida ATCC 43644, a genome-scale metabolic model of Isosphaera pallida ATCC 43644. It holds 13 reactions and 12 genes.
The model file names no subsystems; reactions are grouped by the subsystem or pathway that their identifiers have in BiGG, VMH, KEGG or MetaCyc, so a group may be only a fragment of its pathway.

reaction | equation | compartment | EC | gene rule | PMID
ASPK: Aspartate kinase | L-Aspartate + ATP ⇌ 4-Phospho-L-aspartate + ADP | cytosol | 2.7.2.4 | WP_013563466.1 | -
ASAD: Aspartate-semialdehyde dehydrogenase | L-Aspartate 4-semialdehyde + NADP+ + Phosphate ⇌ 4-Phospho-L-aspartate + H+ + NADPH | cytosol | 1.2.1.11 | WP_044250912.1 | -
ATHRDHr: L-allo-threonine dehydrogenase | L-Allo-threonine + NADP+ ⇌ L-2-Amino-3-oxobutanoate + H+ + NADPH | cytosol | 1.1.1.381 | WP_013564299.1 | -
HSDy: Homoserine dehydrogenase (NADPH) | L-Homoserine + NADP+ ⇌ L-Aspartate 4-semialdehyde + H+ + NADPH | cytosol | 1.1.1.3 | WP_013563563.1 | -
DHDPS: Dihydrodipicolinate synthase | L-Aspartate 4-semialdehyde + Pyruvate → 2,3-Dihydrodipicolinate + H+ + 2 H2O | cytosol | - | WP_081459132.1 | -
DHDPRy: Dihydrodipicolinate reductase (NADPH) | 2,3-Dihydrodipicolinate + H+ + NADPH → NADP+ + 2,3,4,5-Tetrahydrodipicolinate | cytosol | 1.3.1.26 | WP_013565130.1 | -
THDPS: Tetrahydrodipicolinate succinylase | H2O + Succinyl-CoA + 2,3,4,5-Tetrahydrodipicolinate → CoA + N-Succinyl-2-L-amino-6-oxoheptanedioate | cytosol | 2.3.1.117 | - | -
SDPTA: Succinyldiaminopimelate transaminase | 2-Oxoglutarate + N-Succinyl-LL-2,6-diaminoheptanedioate ⇌ L-Glutamate + N-Succinyl-2-L-amino-6-oxoheptanedioate | cytosol | 2.6.1.17 | WP_013563084.1 or WP_013564493.1 | -
HSK: Homoserine kinase | ATP + L-Homoserine → ADP + H+ + O-Phospho-L-homoserine | cytosol | 2.7.1.39 | - | -
THRS: Threonine synthase | H2O + O-Phospho-L-homoserine → Phosphate + L-Threonine | cytosol | 4.2.3.1 | WP_013565346.1 | -
SDPDS: Succinyl-diaminopimelate desuccinylase | H2O + N-Succinyl-LL-2,6-diaminoheptanedioate → LL-2,6-Diaminoheptanedioate + Succinate | cytosol | 3.5.1.18 | WP_013563852.1 | -
DAPE: Diaminopimelate epimerase | LL-2,6-Diaminoheptanedioate ⇌ Meso-2,6-Diaminoheptanedioate | cytosol | 5.1.1.7 | WP_044252760.1 | -
DAPDC: Diaminopimelate decarboxylase | Meso-2,6-Diaminoheptanedioate + H+ → CO2 + L-Lysine | cytosol | 4.1.1.20 | WP_013564018.1 | -

Genes: WP_044250912.1, WP_013563466.1, WP_013564299.1, WP_013564018.1, WP_044252760.1, WP_013565130.1, WP_081459132.1, WP_013563563.1, WP_013563852.1, WP_013563084.1, WP_013564493.1, WP_013565346.1